Pathway: Mismatch repair - Klebsiella pasteurii
KEGG pathway kpas03430
Organism: Klebsiella pasteurii (Prokaryotes > Bacteria > Enterobacteria > Klebsiella)
Projected from a reference pathway through KEGG orthologs, so not all of it need apply to this organism.
Class: Genetic Information Processing > Replication and repair

DNA mismatch repair (MMR) is a highly conserved biological pathway that plays a key role in maintaining genomic stability. MMR corrects DNA mismatches generated during DNA replication, thereby preventing mutations from becoming permanent in dividing cells. MMR also suppresses homologous recombination and was recently shown to play a role in DNA damage signaling. Defects in MMR are associated with genome-wide instability, predisposition to certain types of cancer including HNPCC, resistance to certain chemotherapeutic agents, and abnormalities in meiosis and sterility in mammalian systems. The Escherichia coli MMR pathway has been extensively studied and is well characterized. In E. coli, the mismatch-activated MutS-MutL-ATP complex licenses MutH to incise the nearest unmethylated GATC sequence. UvrD and an exonuclease generate a gap. This gap is filled by pol III and DNA ligase. The GATC sites are then methylated by Dam. Several human MMR proteins have been identified based on their homology to E. coli MMR proteins. These include human homologs of MutS and MutL. Although E. coli MutS and MutL proteins are homodimers, human MutS and MutL homologs are heterodimers. The role of hemimethylated dGATC sites as a signal for strand discrimination is not conserved from E. coli to human. Human MMR is presumed to be nick-directed in vivo, and is thought to discriminate daughter and template strands using a strand-specific nick.

## Genes
- mutS (LUW96_01070): DNA mismatch repair protein MutS [K03555]
- mutH (LUW96_01725): DNA mismatch repair endonuclease MutH [K03573]
- recJ (LUW96_02260): single-stranded-DNA-specific exonuclease RecJ [K07462; EC 3.1.-.-]
- dam (LUW96_04625): adenine-specific DNA-methyltransferase [K06223; EC 2.1.1.72]
- ligB (LUW96_05950): NAD-dependent DNA ligase LigB [K01972; EC 6.5.1.2]
- dnaN (LUW96_06515): DNA polymerase III subunit beta [K02338; EC 2.7.7.7]
- uvrD (LUW96_07680): DNA helicase II [K03657; EC 5.6.2.4]
- ssb1 (LUW96_08495): single-stranded DNA-binding protein SSB1 [K03111]
- mutL (LUW96_09010): DNA mismatch repair endonuclease MutL [K03572]
- holC (LUW96_09525): DNA polymerase III subunit chi [K02339; EC 2.7.7.7]
- LUW96_10535: DNA polymerase III subunit psi [K02344; EC 2.7.7.7]
- dnaE (LUW96_11720): DNA polymerase III subunit alpha [K02337; EC 2.7.7.7]
- dnaQ (LUW96_11890): DNA polymerase III subunit epsilon [K02342; EC 2.7.7.7]
- xseB (LUW96_12865): exodeoxyribonuclease VII small subunit [K03602; EC 3.1.11.6]
- dnaX (LUW96_13360): DNA polymerase III subunit gamma/tau [K02343; EC 2.7.7.7]
- LUW96_13795: DNA polymerase III subunit theta [K02345; EC 2.7.7.7]
- holA (LUW96_14955): DNA polymerase III subunit delta [K02340; EC 2.7.7.7]
- holB (LUW96_17955): DNA polymerase III subunit delta' [K02341; EC 2.7.7.7]
- LUW96_24435: DNA polymerase III subunit theta [K02345; EC 2.7.7.7]
- exoX (LUW96_24440): exodeoxyribonuclease X [K10857; EC 3.1.11.-]
- LUW96_25220: ATP-dependent helicase [K03657; EC 5.6.2.4]
- sbcB (LUW96_25445): exodeoxyribonuclease I [K01141; EC 3.1.11.1]
- ligA (LUW96_27485): NAD-dependent DNA ligase LigA [K01972; EC 6.5.1.2]
- xseA (LUW96_27900): exodeoxyribonuclease VII large subunit [K03601; EC 3.1.11.6]
- ssb (LUW96_29245): single-stranded DNA-binding protein [K03111]
- LUW96_29600: 3'-5' exonuclease [K02342; EC 2.7.7.7]
